A KEGG organism pathway
Organism: Seriola lalandi dorsalis (Yellowtail amberjack) (Eukaryotes > Animals > Fishes > other Teleostei)
Derived from the reference map by orthology, which does not show that the pathway is active here.

## Interactions and regulation (reference wiring, genes placed by orthology)
  Key: -> activation, -| inhibition, => induced expression, =| repressed expression, --- binding, -+- dissociation, ..> indirect effect, -/- lost interaction, ... state change.
  The complex of atrip + atr phosphorylates fancm, fanca, fancg and fanci
  fancm --- faap24/111653584 [FAAP24]; cenps/cenpx
  faap24/111653584 [FAAP24] --- telo2
  telo2 -> atr
  atr phosphorylates brca1
  the complex of usp1 + wdr48 -| fancl
  The complex of fancm + fancg + fancl + faap100 + fanca + fancb + ube2t + cenps/cenpx + fancc + faap24/111653584 [FAAP24] + hes1/hes4/111661285 [HES1] + fance + fancf ubiquitinates fanci and fancd2
  fancd2 -> brca2; 111658533 [FAN1]
  brca2 -> rad51
  111658533 [FAN1] -> the complex of mlh1 + pms2
  the complex of blm + rmi1 + rmi2 + top3a/top3b --- fancm; rpa1 group (rpa1, rpa2, rpa3, 111660097 [RFA2])
  brip1 --- the complex of palb2 + brca2
  brip1 -> the complex of mlh1 + pms2
  the complex of palb2 + brca2 -> rad51c

## Genes
  rev3l (111672920): DNA polymerase zeta catalytic subunit isoform X1 [K02350; EC 2.7.7.7]
  top3a (111647576): DNA topoisomerase 3-alpha [K03165; EC 5.6.2.1]
  top3b (111648013): DNA topoisomerase 3-beta-1 isoform X1 [K03165; EC 5.6.2.1]
  polh (111670043): DNA polymerase eta [K03509; EC 2.7.7.7]
  poli (111663068): DNA polymerase iota-like isoform X1 [K03510; EC 2.7.7.7]
  polk (111660297): DNA polymerase kappa [K03511; EC 2.7.7.7]
  rev1 (111654363): DNA repair protein REV1 [K03515; EC 2.7.7.-]
  rad51 (111648953): DNA repair protein RAD51 [K04482]
  hes1 (111651410): transcription factor HES-1 [K06054]
  111661285: transcription factor HES-1-like [K06054]
  hes4 (111670596): transcription factor HES-4 isoform X1 [K06054]
  atr (111665869): serine/threonine-protein kinase ATR [K06640; EC 2.7.11.1]
  rpa1 (111653873): replication protein A 70 kDa DNA-binding subunit-like [K07466]
  rpa1 (111662680): replication protein A 70 kDa DNA-binding subunit isoform X1 [K07466]
  mlh1 (111658989): DNA mismatch repair protein MLH1 [K08734]
  brca2 (111653091): breast cancer 2 susceptibility protein [K08775]
  mus81 (111657228): crossover junction endonuclease MUS81 [K08991; EC 3.1.22.-]
  slx4 (111665515): structure-specific endonuclease subunit SLX4 (BTB/POZ domain-containing protein 12) [K10484]
  brca1 (111657129): breast cancer type 1 susceptibility protein isoform X1 [K10605; EC 2.3.2.27]
  fancl (111669559): E3 ubiquitin-protein ligase FANCL isoform X1 [K10606; EC 2.3.2.27]
  rpa2 (111651146): replication factor A2 [K10739]
  111660097: replication factor A2 [K10739]
  rpa3 (111668789): replication factor A3 [K10740]
  ercc4 (111646108): DNA excision repair protein ERCC-4 [K10848; EC 3.1.-.-]
  ercc1 (111671502): DNA excision repair protein ERCC-1 [K10849]
  pms2 (111672018): DNA mismatch repair protein PMS2 [K10858]
  rad51c (111654953): RAD51-like protein 2 [K10870]
  fanca (111647758): fanconi anemia group A protein [K10888]
  fancb (111662106): fanconi anemia group B protein [K10889]
  fancc (111644621): fanconi anemia group C protein [K10890]
  fancd2 (111652225): fanconi anemia group D2 protein [K10891]
  fance (111670651): fanconi anemia group E protein [K10892]
  fancf (111666889): fanconi anemia group F protein [K10893]
  fancg (111660279): fanconi anemia group G protein [K10894]
  fanci (111655327): fanconi anemia group I protein [K10895]
  fancm (111649835): fanconi anemia group M protein [K10896]
  palb2 (111672947): partner and localizer of BRCA2 [K10897]
  faap24 (111650495): fanconi anemia-associated protein [K10898]
  111653584: fanconi anemia-associated protein [K10898]
  blm (111667066): Bloom syndrome protein isoform X1 [K10901; EC 5.6.2.4]
  atrip (111662307): ATR interacting protein [K10905]
  rmi1 (111660899): RecQ-mediated genome instability protein 1 [K10990]
  faap100 (111671996): fanconi anemia core complex 100 kDa subunit [K10993]
  telo2 (111658623): telomere length regulation protein TEL2 homolog [K11137]
  cenps (111653825): centromere protein S [K11511]
  usp1 (111645371): ubiquitin carboxyl-terminal hydrolase 1 isoform X1 [K11832; EC 3.4.19.12]
  ube2t (111669018): ubiquitin-conjugating enzyme E2 T [K13960; EC 2.3.2.23]
  slx1b (111667932): structure-specific endonuclease subunit SLX1 [K15078; EC 3.6.1.-]
  cenpx (111657726): centromere protein X [K15360]
  wdr48 (111666525): WD repeat-containing protein 48 [K15361]
  brip1 (111665473): Fanconi anemia group J protein [K15362; EC 5.6.2.3]
  111658533: fanconi-associated nuclease 1-like [K15363; EC 3.1.21.-, 3.1.4.1]
  rmi2 (111660586): RecQ-mediated genome instability protein 2 [K15365]
  poln (111647176): DNA polymerase nu [K16618; EC 2.7.7.7]

This pathway is Fanconi anemia pathway - Seriola lalandi dorsalis (Yellowtail amberjack).
KEGG pathway slal03460
Class: Genetic Information Processing > Replication and repair
